Glutamine biosynthesis in Psychroflexus torquis ATCC 700755

Genome GCF_000153485.2 (Bacteroidota); 5 of 6 orthologous groups present.

- GdhA, Glutamate dehydrogenase (COG0334; EC 1.4.1.2;EC 1.4.1.4): P700755_RS05835 (WP_015023805.1, 408 aa), P700755_RS09030 (WP_015024364.1, 449 aa)
- GltB1, Glutamate synthase domain 1 (COG0067; EC 1.4.1.13): P700755_RS13350 (WP_015025181.1, 1505 aa)
- GltB2, Glutamate synthase domain 2 (COG0069; EC 1.4.1.13): P700755_RS13350 (WP_015025181.1, 1505 aa)
- GltB3, Glutamate synthase domain 3 (COG0070; EC 1.4.1.13): P700755_RS13350 (WP_015025181.1, 1505 aa)
- GltD, NADPH-dependent glutamate synthase small chain (COG0493; EC 1.4.1.13): P700755_RS13355 (WP_015025182.1, 485 aa)
Not found in this genome: GlnA (COG0174)
